L-kynurenine degradation in Piscibacillus halophilus

Class: Amino-acid degradation. Proteins placed by automatic annotation (unreviewed entries).

Sub-pathway: L-alanine and anthranilate from L-kynurenine
Step 1 of 1: kynureninase (EC 3.7.1.3). Genes: kynU (SAMN05216362_1695, A0A1H9MRJ4)
  3-hydroxy-L-kynurenine + H2O = 3-hydroxyanthranilate + L-alanine + H(+) [RHEA:25143]
  L-kynurenine + H2O = anthranilate + L-alanine + H(+) [RHEA:16813]
